A KEGG organism pathway
Organism: Franconibacter pulveris (Prokaryotes > Bacteria > Enterobacteria > Franconibacter)
Projected from a reference pathway through KEGG orthologs, so not all of it need apply to this organism.

Reactions:
1D-myo-Inositol 3-phosphate => myo-Inositol. 1D-myo-Inositol 3-phosphate + H2O <=> myo-Inositol + Orthophosphate (R01187, EC 3.1.3.25). Catalysed by myo-inositol-1(or 4)-monophosphatase: suhB (ACBV55_17255).
Inositol 1-phosphate => myo-Inositol. Inositol 1-phosphate + H2O <=> myo-Inositol + Orthophosphate (R01185, EC 3.1.3.25). Catalysed by myo-inositol-1(or 4)-monophosphatase: suhB.
Glycerone phosphate => D-Glyceraldehyde 3-phosphate. D-Glyceraldehyde 3-phosphate <=> Glycerone phosphate (R01015, EC 5.3.1.1). Catalysed by triosephosphate isomerase (TIM): tpiA (ACBV55_22045).
myo-Inositol 4-phosphate => myo-Inositol. myo-Inositol 4-phosphate + H2O <=> myo-Inositol + Orthophosphate (R01186, EC 3.1.3.25). Catalysed by myo-inositol-1(or 4)-monophosphatase: suhB.

Name of this pathway: Inositol phosphate metabolism - Franconibacter pulveris
KEGG pathway fpul00562
Class: Metabolism > Carbohydrate metabolism
